L-cysteine biosynthesis in Psorophora albipes

Class: Amino-acid biosynthesis. Proteins placed by automatic annotation (unreviewed entries).

Other members. Genes: T1E311
